EMBL GEMs Chromobacterium haemolyticum DSM 19808: Pyrimidine metabolism
Organism: Chromobacterium haemolyticum DSM 19808
5 reactions and 4 genes.
The model file names no subsystems; reactions are grouped by the subsystem or pathway that their identifiers have in BiGG, VMH, KEGG or MetaCyc, so a group may be only a fragment of its pathway.

1. DCMP deaminase (DCMPDA), EC 3.5.4.12
   DCMP + H+ + H2O ⇌ DUMP + Ammonium  (cytosol)
   Genes: WP_081862773.1

2. DCTP deaminase (DCTPD2), EC 3.5.4.13
   CTP + H+ + H2O → Ammonium + UTP  (cytosol)
   Genes: dcd

3. Nucleoside-triphosphatase (UTP) (NTP7), EC 3.6.1.5
   H2O + UTP → H+ + Phosphate + UDP  (cytosol)
   Genes: WP_081862699.1

4. ITP:cytidine 5'-phosphotransferase (ITCY), EC 2.7.1.48
   Cytidine + ITP → CMP + H+ + IDP  (cytosol)
   Genes: udk

5. Uridine kinase (ITP:Uridine) (URIK3), EC 2.7.1.48
   ITP + Uridine → H+ + IDP + UMP  (cytosol)
   Genes: udk